One subsystem of EMBL GEMs Arthrobacter subterraneus NP 1H, a genome-scale metabolic model of Arthrobacter subterraneus NP 1H: 3 reactions and 2 genes.
The model file names no subsystems; reactions are grouped by the subsystem or pathway that their identifiers have in BiGG, VMH, KEGG or MetaCyc, so a group may be only a fragment of its pathway.

1. D Fructose 1 phosphate D glyceraldehyde 3 phosphate lyase, EC 4.1.2.13
   D-Fructose 1-phosphate ⇌ Dihydroxyacetone phosphate + D-Glyceraldehyde  (cytosol)
   Genes: WP_090587179.1

2. L-rhamnose transport via proton symport
   H+ [extracellular space] + L-Rhamnose [extracellular space] → H+ [cytosol] + L-Rhamnose [cytosol]

3. D sorbitol dehydrogenase  D fructose producing, EC 1.1.1.15
   NAD+ + D-Sorbitol → D-Fructose + H+ + NADH  (cytosol)
   Genes: WP_090587605.1

Genes: WP_090587179.1, WP_090587605.1

Subsystem: Fructose and mannose metabolism